1-deoxy-D-xylulose 5-phosphate biosynthesis in Cohnella thailandensis

Class: Metabolic intermediate biosynthesis. Proteins placed by automatic annotation (unreviewed entries).

Sub-pathway: 1-deoxy-D-xylulose 5-phosphate from D-glyceraldehyde 3-phosphate and pyruvate
Step 1 of 1: 1-deoxy-D-xylulose-5-phosphate synthase (EC 2.2.1.7). Genes: dxs (H7B67_15470, A0A841SZE7)
  D-glyceraldehyde 3-phosphate + pyruvate + H(+) = 1-deoxy-D-xylulose 5-phosphate + CO2 [RHEA:12605]
